One subsystem of Path2Models BMID000000141515, a genome-scale metabolic model of Vulcanisaeta distributa (strain DSM 14429 / JCM 11212 / NBRC 100878 / IC-017): 2 reactions and 1 gene.
The model assigns no subsystems; reactions are grouped by the KEGG pathway of their KEGG reaction, so a group may be only a fragment of its pathway. Arrows are two-way because the pipeline did not curate directions.

- H(+) + NADH(2-) + retinal <-> all-trans-retinol + NAD(+) in the intracellular. retinol:NAD+ oxidoreductase (EC 1.1.1.1, 1.1.1.105), encoded by VDIS_RS07185 [Vdis_1460].
- H(+) + retinal + NADPH <-> all-trans-retinol + NADP(+) in the intracellular. retinol: NADP+ oxidoreductase (EC 1.1.1.-, 1.1.1.105, 1.1.1.300), encoded by VDIS_RS07185 [Vdis_1460].

Subsystem: Retinol metabolism